Lipopolysaccharide biosynthesis in Pseudoalteromonas rubra

Class: Bacterial outer membrane biogenesis. Proteins placed by automatic annotation (unreviewed entries).

Member: 3-deoxy-8-phosphooctulonate synthase (EC 2.5.1.55). Genes: kdsA (TW77_19260, A0A0F4QGS0)
  D-arabinose 5-phosphate + phosphoenolpyruvate + H2O = 3-deoxy-alpha-D-manno-2-octulosonate-8-phosphate + phosphate [RHEA:14053]
Member: Kdo2-lipid IVA acyltransferase (EC 2.3.1.241). Genes: lpxL (TW77_00750, A0A0F4R3T9)
  an alpha-Kdo-(2->4)-alpha-Kdo-(2->6)-lipid IVA + a fatty acyl-[ACP] = an alpha-Kdo-(2->4)-alpha-Kdo-(2->6)-(acyl)-lipid IVA + holo-[ACP] [RHEA:69396]
